# Solute transport > carrier-mediated transport > MPC pyruvate carrier complex > component MPC1

Organism: Arabidopsis thaliana
Source: MapMan bin assignment (PLAZA 5.0)

Genes assigned to this bin (1):
- AT5G20090 (Uncharacterized protein family (UPF0041))

Identifier: 24.2.22.1
Parent bin: Solute transport > carrier-mediated transport > MPC pyruvate carrier complex
